1,4-dihydroxy-2-naphthoate biosynthesis in Hymenobacter lapidiphilus

Class: Quinol/quinone metabolism. Proteins placed by automatic annotation (unreviewed entries).

Sub-pathway: 1,4-dihydroxy-2-naphthoate from chorismate
Step 2 of 7: 2-succinyl-5-enolpyruvyl-6-hydroxy-3-cyclohexene-1-carboxylic-acid synthase (EC 2.2.1.9). Genes: menD (HW554_16280, A0A7Y7U6Q5)
  isochorismate + 2-oxoglutarate + H(+) = 5-enolpyruvoyl-6-hydroxy-2-succinyl-cyclohex-3-ene-1-carboxylate + CO2 [RHEA:25593]
Step 6 of 7: 1,4-dihydroxy-2-naphthoyl-CoA synthase (EC 4.1.3.36). Genes: menB (HW554_16275, A0A7Y7U6U4)
  2-succinylbenzoyl-CoA + H(+) = 1,4-dihydroxy-2-naphthoyl-CoA + H2O [RHEA:26562]
